Organism: Sulfurimicrobium lacus. Proteins placed by automatic annotation (unreviewed entries).

Sub-pathway: L-threonine from L-aspartate
Step 1 of 5: aspartate kinase (EC 2.7.2.4). Genes: lysC (SKTS_31930, A0A6F8VGS6)
  L-aspartate + ATP = 4-phospho-L-aspartate + ADP [RHEA:23776]
Step 2 of 5: aspartate-semialdehyde dehydrogenase (EC 1.2.1.11). Genes: asd (SKTS_13030, A0A6F8VBC8)
  L-aspartate 4-semialdehyde + phosphate + NADP(+) = 4-phospho-L-aspartate + NADPH + H(+) [RHEA:24284]
Step 4 of 5: homoserine kinase (EC 2.7.1.39). Genes: thrB (SKTS_00210, A0A6F8V8N2)
  L-homoserine + ATP = O-phospho-L-homoserine + ADP + H(+) [RHEA:13985]

Not placed at a step:
Other members. Genes: hom (SKTS_24350, A0A6F8VFQ2)

Pathway: L-threonine biosynthesis (amino-acid biosynthesis) in Sulfurimicrobium lacus.
